# Cell cycle organisation > mitosis and meiosis > meiotic recombination > meiotic crossover > RTR Holliday junction dissolution complex > non-catalytic accessory component RMI2

Organism: Populus trichocarpa
Source: MapMan bin assignment (PLAZA 5.0)

Genes assigned to this bin (2):
- LOC18098006 (uncharacterized LOC18098006)
- LOC7459538 (NADH dehydrogenase [ubiquinone] 1 alpha subcomplex subunit 9, mitochondrial)

Identifier: 13.3.5.5.3.4
Parent bin: Cell cycle organisation > mitosis and meiosis > meiotic recombination > meiotic crossover > RTR Holliday junction dissolution complex
